Glycogen biosynthesis in Lachnotalea glycerini

Class: Glycan biosynthesis. Proteins placed by automatic annotation (unreviewed entries).

Member: glucose-1-phosphate adenylyltransferase (EC 2.7.7.27). Genes: glgC (CG710_010955, A0A255IBE0)
  alpha-D-glucose 1-phosphate + ATP + H(+) = ADP-alpha-D-glucose + diphosphate [RHEA:12120]
Member: starch synthase (EC 2.4.1.21). Genes: glgA (CG710_003615, A0A255I402)
  [(1->4)-alpha-D-glucosyl](n) + ADP-alpha-D-glucose = [(1->4)-alpha-D-glucosyl](n+1) + ADP + H(+) [RHEA:18189]
Other members. Genes: glgB (CG710_020860, A0A255IAJ5), glgB (CG710_014065, A0A371JCW9)
